Organism: Natronospirillum operosum. Proteins placed by automatic annotation (unreviewed entries).

Sub-pathway: L-valine from pyruvate
Step 1 of 4: acetolactate synthase (EC 2.2.1.6). Genes: ilvN (E4656_14020, A0A4Z0W565), E4656_14025 (A0A4Z0WDF4), ilvN (E4656_09870, A0A4Z0WEJ0), ilvB (E4656_09865, A0A4Z0WFT2)
  2 pyruvate + H(+) = (2S)-2-acetolactate + CO2 [RHEA:25249]
Step 2 of 4: ketol-acid reductoisomerase (NADP(+)) (EC 1.1.1.86); ketol-acid reductoisomerase [NAD(P)(+)] (EC 1.1.1.383). Genes: ilvC (E4656_14010, A0A4Z0W881)
  (2R)-2,3-dihydroxy-3-methylbutanoate + NADP(+) = (2S)-2-acetolactate + NADPH + H(+) [RHEA:22068]
  (2R,3R)-2,3-dihydroxy-3-methylpentanoate + NADP(+) = (S)-2-ethyl-2-hydroxy-3-oxobutanoate + NADPH + H(+) [RHEA:13493]
Step 3 of 4: dihydroxy-acid dehydratase (EC 4.2.1.9). Genes: ilvD (E4656_10450, A0A4Z0W8Y0)
  (2R)-2,3-dihydroxy-3-methylbutanoate = 3-methyl-2-oxobutanoate + H2O [RHEA:24809]
  (2R,3R)-2,3-dihydroxy-3-methylpentanoate = (S)-3-methyl-2-oxopentanoate + H2O [RHEA:27694]
Step 3 of 4: dihydroxy-acid dehydratase (EC 4.2.1.9). Genes: ilvD (E4656_10320, A0A4Z0WAP4)
  (2R,3R)-2,3-dihydroxy-3-methylpentanoate = (S)-3-methyl-2-oxopentanoate + H2O [RHEA:27694]
  (2R)-2,3-dihydroxy-3-methylbutanoate = 3-methyl-2-oxobutanoate + H2O [RHEA:24809]
Step 4 of 4: branched-chain-amino-acid transaminase (EC 2.6.1.42). Genes: E4656_19825 (A0A4Z0W427)
  L-leucine + 2-oxoglutarate = 4-methyl-2-oxopentanoate + L-glutamate [RHEA:18321]
  L-valine + 2-oxoglutarate = 3-methyl-2-oxobutanoate + L-glutamate [RHEA:24813]
  L-isoleucine + 2-oxoglutarate = (S)-3-methyl-2-oxopentanoate + L-glutamate [RHEA:24801]

Pathway: L-valine biosynthesis (amino-acid biosynthesis) in Natronospirillum operosum.
